Glycolysis in Chlamydia trachomatis DUW-3CX

Genome GCF_000008725.1 (Chlamydiota); 9 of 18 orthologous groups present.

- Pgi, Glucose-6-phosphate isomerase (COG0166; EC 5.3.1.9): CT_378 (NP_219887.1, 525 aa)
  alpha-D-glucose 6-phosphate = beta-D-fructose 6-phosphate
- PfkA, 6-phosphofructokinase, ATP- or PPi-dependent (COG0205; EC 2.7.1.11;EC 2.7.1.90): CT_205 (NP_219709.1, 553 aa), CT_207 (NP_219711.1, 548 aa)
  beta-D-fructose 6-phosphate + ATP = beta-D-fructose 1,6-bisphosphate + ADP + H(+); beta-D-fructose 6-phosphate + diphosphate = beta-D-fructose 1,6-bisphosphate + phosphate + H(+)
- FbaB, Fructose bisphosphate aldolase, class IA (COG1830; EC 4.1.2.13): CT_215 (NP_219719.1, 348 aa)
  beta-D-fructose 1,6-bisphosphate = D-glyceraldehyde 3-phosphate + dihydroxyacetone phosphate
- TpiA, Triosephosphate isomerase (COG0149; EC 5.3.1.1): CT_328 (NP_219835.1, 274 aa)
  D-glyceraldehyde 3-phosphate = dihydroxyacetone phosphate
- GapA, Glyceraldehyde-3-phosphate dehydrogenase (COG0057; EC 1.2.1.12): CT_505 (NP_220020.1, 334 aa)
  D-glyceraldehyde 3-phosphate + phosphate + NAD(+) = (2R)-3-phospho-glyceroyl phosphate + NADH + H(+)
- Pgk, 3-phosphoglycerate kinase (COG0126; EC 2.7.2.3): CT_693 (NP_220212.1, 403 aa)
  (2R)-3-phosphoglycerate + ATP = (2R)-3-phospho-glyceroyl phosphate + ADP
- GpmA, Phosphoglycerate mutase, BPG-dependent (COG0588; EC 5.4.2.11): CT_722 (NP_220241.1, 226 aa)
  (2R)-2-phosphoglycerate = (2R)-3-phosphoglycerate
- Eno, Enolase (COG0148; EC 4.2.1.11): CT_587 (NP_220102.1, 424 aa)
  (2R)-2-phosphoglycerate = phosphoenolpyruvate + H2O
- PykF, Pyruvate kinase (COG0469; EC 2.7.1.40): CT_332 (NP_219839.1, 485 aa)
  pyruvate + ATP = phosphoenolpyruvate + ADP + H(+)
Not found in this genome: Glk (COG0837), Hxk (COG5026), OxdD (COG2140), RbsK (COG0524), Pfk2 (COG4809), Fba (COG0191), Fba1 (COG3588), GpmI (COG0696), ApgM (COG3635)
